Chaetoceros_gracilis (zimmermann-kogadeeva-group/Practical_Metabolic_modelling): Exchange and demand reactions
Organism: Chaetoceros neogracilis
81 reactions.

Boundary reactions, extracellular space, both ways: Photon; Bicarbonate; Nitrite; Nitrate; Fe2+; Oxygen; Glycolate; D-Glucose; Chloride; Folate; Carbon monoxide; Thiocyanate; Ethanol; Urea; Biotin; Alpha-Linolenic acid, C18:3, n-3; 1-Aminocyclopropane-1-carboxylate; O-Phospho-L-homoserine; L-Allo-threonine; Selenocysteine; L-Isoleucine; an oxidized c-type cytochrome; S-Adenosyl-L-methionine; IMP; a reduced c-type cytochrome; L-Lysine; Phosphoenolpyruvate; L-Methionine; L-Phenylalanine; L-Tryptophan; L-Asparagine; Deoxyguanosine; L-Cysteine; Spermidine; D-Xylose; 7,8-Dihydrobiopterin; 1,2-dihexadecanoyl-sn-glycerol 3-phosphate; Choline; UDP-6-sulfoquinovose; Sarcosine; L Histidine; Cis-Aconitate; Cytosine; L-Aspartate 4-semialdehyde; L-Proline; L-Citrulline; L-Tyrosine; 5'-Deoxyadenosine; S-Sulfo-L-cysteine; Glycine; 5 Formyltetrahydrofolate; DTTP; L-Valine; L-Serine; 3-Phospho-D-glyceroyl phosphate; Phosphate; H2O.
Boundary reactions, cytosol, leaves the system: Myo Inositol hexakisphosphate; biomass: total; 5-deoxy-α-ribose 1-phosphate; Sulfoquinovosyl diacylglycerol(16:2(9Z,12Z)/16:0); hemeA_1; (3Z)-Phycoerythrobilin; 1 Methylnicotinamide; Phosphatidylglycerol(16:0/16:1(3E)); Sulfoquinovosyldiacylglycerol (n-C16 1); Sulfoquinovosyl diacylglycerol(14:0/16:1(9Z)); ergosterol 3-O-β-D-glucoside; UDP-N-acetyl-α-D-glucosamine 3'-phosphate; Methaneselenol; Ethylene; POLYMER-INST-3-KETOACYL-COA-C0-H0; W-hydroxydecanoicacid; Sulfoquinovosyl diacylglycerol(20:5(5Z,8Z,11Z,14Z,17Z)/16:1(9Z)); Butanol.
Boundary reactions, cytosol, enters the system: Docosanoate (C22:0); (Z)-but-2-enal; L-alanyl-L-histidine; L-alanyl-gamma-D-glutamyl-meso-2,6-diaminopimeloyl-D-alanine; L-methionyl-L-alanine dipeptide.
Boundary reactions, extracellular space, leaves the system: H+.